A KEGG organism pathway
Organism: Paracoccus kondratievae (Prokaryotes > Bacteria > Alphaproteobacteria > Paracoccus)
Genes are placed on KEGG's reference pathway by orthology. The organism may not use every step.

Reaction sequence 1:
1) CO2 + D-Ribulose 1,5-bisphosphate => 3-Phospho-D-glycerate. D-Ribulose 1,5-bisphosphate + CO2 + H2O <=> 2 3-Phospho-D-glycerate (R00024, EC 4.1.1.39). Catalysed by ribulose-bisphosphate carboxylase large chain: F8A10_19005; ribulose-bisphosphate carboxylase small chain: F8A10_19000.
2) 3-Phospho-D-glycerate => 3-Phospho-D-glyceroyl phosphate. ATP + 3-Phospho-D-glycerate <=> ADP + 3-Phospho-D-glyceroyl phosphate (R01512, EC 2.7.2.3). Catalysed by phosphoglycerate kinase: pgk (F8A10_07335).
3) 3-Phospho-D-glyceroyl phosphate => D-Glyceraldehyde 3-phosphate. D-Glyceraldehyde 3-phosphate + Orthophosphate + NAD+ <=> 3-Phospho-D-glyceroyl phosphate + NADH + H+ (R01061, EC 1.2.1.12). Catalysed by glyceraldehyde 3-phosphate dehydrogenase (phosphorylating): gap (F8A10_14035).
4) D-Glyceraldehyde 3-phosphate <=> Glycerone phosphate (R01015, EC 5.3.1.1). Catalysed by triosephosphate isomerase (TIM): F8A10_06975.
5) D-Glyceraldehyde 3-phosphate + Glycerone phosphate => D-Fructose 1,6-bisphosphate. D-Fructose 1,6-bisphosphate <=> Glycerone phosphate + D-Glyceraldehyde 3-phosphate (R01068, EC 4.1.2.13). Catalysed by fructose-bisphosphate aldolase, class II: F8A10_19010; fructose-bisphosphate aldolase, class I: F8A10_07340.
6) D-Fructose 1,6-bisphosphate => D-Fructose 6-phosphate. D-Fructose 1,6-bisphosphate + H2O <=> D-Fructose 6-phosphate + Orthophosphate (R00762, EC 3.1.3.11). Catalysed by fructose-1,6-bisphosphatase I: F8A10_19025; fructose-1,6-bisphosphatase II / sedoheptulose-1,7-bisphosphatase: glpX (F8A10_06870).
7) D-Fructose 6-phosphate + D-Glyceraldehyde 3-phosphate <=> D-Erythrose 4-phosphate + D-Xylulose 5-phosphate (R01067, EC 2.2.1.1). Catalysed by transketolase: tkt (F8A10_19015), F8A10_04090, F8A10_04095, tkt (F8A10_05640).
8) D-Erythrose 4-phosphate + Glycerone phosphate => Sedoheptulose 1,7-bisphosphate. Sedoheptulose 1,7-bisphosphate <=> Glycerone phosphate + D-Erythrose 4-phosphate (R01829, EC 4.1.2.13). Catalysed by fructose-bisphosphate aldolase, class II: F8A10_19010; fructose-bisphosphate aldolase, class I: F8A10_07340.
9) From the product of step 7: D-Erythrose 4-phosphate + D-Fructose 6-phosphate => Sedoheptulose 7-phosphate + D-Glyceraldehyde 3-phosphate. Sedoheptulose 7-phosphate + D-Glyceraldehyde 3-phosphate <=> D-Erythrose 4-phosphate + D-Fructose 6-phosphate (R08575, EC 2.2.1.2). Catalysed by transaldolase: fsa (F8A10_01540).
10) From the product of step 8: Sedoheptulose 1,7-bisphosphate => Sedoheptulose 7-phosphate. Sedoheptulose 1,7-bisphosphate + H2O <=> Sedoheptulose 7-phosphate + Orthophosphate (R01845, EC 3.1.3.11, 3.1.3.37). Catalysed by fructose-1,6-bisphosphatase II / sedoheptulose-1,7-bisphosphatase: glpX.
11) Sedoheptulose 7-phosphate + D-Glyceraldehyde 3-phosphate <=> D-Ribose 5-phosphate + D-Xylulose 5-phosphate (R01641, EC 2.2.1.1). Catalysed by transketolase: tkt, F8A10_04090, F8A10_04095.
12) D-Ribose 5-phosphate <=> D-Ribulose 5-phosphate (R01056, EC 5.3.1.6). Catalysed by ribose 5-phosphate isomerase A: rpiA (F8A10_20725), rpiA (F8A10_11665).
13) From the product of step 11: D-Xylulose 5-phosphate => D-Ribulose 5-phosphate. D-Ribulose 5-phosphate <=> D-Xylulose 5-phosphate (R01529, EC 5.1.3.1). Catalysed by ribulose-phosphate 3-epimerase: F8A10_09740.
14) D-Ribulose 5-phosphate => D-Ribulose 1,5-bisphosphate. ATP + D-Ribulose 5-phosphate <=> ADP + D-Ribulose 1,5-bisphosphate (R01523, EC 2.7.1.19). Catalysed by phosphoribulokinase: F8A10_19020.

Reaction sequence 2:
1) (S)-Malate <=> Pyruvate + CO2. (S)-Malate + NADP+ <=> Pyruvate + CO2 + NADPH + H+ (R00216, EC 1.1.1.40). Catalysed by malate dehydrogenase (oxaloacetate-decarboxylating)(NADP+): F8A10_08610, F8A10_02670.
2) Pyruvate => Phosphoenolpyruvate. ATP + Pyruvate + Orthophosphate <=> AMP + Phosphoenolpyruvate + Diphosphate (R00206, EC 2.7.9.1). Catalysed by pyruvate, orthophosphate dikinase: F8A10_02055.

Further reactions:
- Oxaloacetate => (S)-Malate. (S)-Malate + NAD+ <=> Oxaloacetate + NADH + H+ (R00342, EC 1.1.1.37). Catalysed by malate dehydrogenase: mdh (F8A10_02155).
- Oxaloacetate => Phosphoenolpyruvate. ATP + Oxaloacetate <=> ADP + Phosphoenolpyruvate + CO2 (R00341, EC 4.1.1.49). Catalysed by phosphoenolpyruvate carboxykinase (ATP): F8A10_18485.

Compounds on the reference map, across all species:
H2O; CO2; Pyruvate; Oxaloacetate; L-Alanine; L-Aspartate; Phosphoenolpyruvate; D-Fructose 6-phosphate; Glycerone phosphate; D-Ribose 5-phosphate; D-Glyceraldehyde 3-phosphate; (S)-Malate; 3-Phospho-D-glycerate; D-Ribulose 5-phosphate; D-Xylulose 5-phosphate; 3-Phospho-D-glyceroyl phosphate; D-Erythrose 4-phosphate; D-Fructose 1,6-bisphosphate; Sedoheptulose 1,7-bisphosphate; D-Ribulose 1,5-bisphosphate; Sedoheptulose 7-phosphate

This pathway is Carbon fixation in photosynthetic organisms - Paracoccus kondratievae.
KEGG pathway pkd00710
Class: Metabolism > Energy metabolism

Modules complete in this genome:
- Reductive pentose phosphate cycle (Calvin cycle) (M00165)
- CAM (Crassulacean acid metabolism), light (M00169)

Related pathways:
- Glycolysis / Gluconeogenesis; Phenylalanine, tyrosine and tryptophan biosynthesis; Glyoxylate and dicarboxylate metabolism; Other carbon fixation pathways
